Heme O biosynthesis in Aliidiomarina iranensis

Class: Porphyrin-containing compound metabolism. Proteins placed by automatic annotation (unreviewed entries).

Sub-pathway: heme O from protoheme
Step 1 of 1: heme o synthase (EC 2.5.1.141). Genes: cyoE (CWE08_01695, A0A432W2F5)
  heme b + (2E,6E)-farnesyl diphosphate + H2O = Fe(II)-heme o + diphosphate [RHEA:28070]
